Organism: Pisum sativum
Source: MapMan bin assignment (PLAZA 5.0)

Genes assigned to this bin (1):
- Psat5g034880

MapMan bin: Protein biosynthesis > translation initiation > Pre-Initiation Complex (PIC) module > eIF3 mRNA-to-PIC binding complex > component eIF3b
Identifier: 17.4.1.3.2
Parent bin: Protein biosynthesis > translation initiation > Pre-Initiation Complex (PIC) module > eIF3 mRNA-to-PIC binding complex
